Chorismate biosynthesis in [Ruminococcus] lactaris ATCC 29176

Class: Metabolic intermediate biosynthesis. Proteins placed by automatic annotation (unreviewed entries).

Sub-pathway: chorismate from D-erythrose 4-phosphate and phosphoenolpyruvate
Step 1 of 7: 3-deoxy-7-phosphoheptulonate synthase (EC 2.5.1.54). Genes: RUMLAC_01734 (B5CQI8)
  D-erythrose 4-phosphate + phosphoenolpyruvate + H2O = 7-phospho-2-dehydro-3-deoxy-D-arabino-heptonate + phosphate [RHEA:14717]
Step 2 of 7: 3-dehydroquinate synthase (EC 4.2.3.4). Genes: aroB (RUMLAC_01963, B5CR63)
  7-phospho-2-dehydro-3-deoxy-D-arabino-heptonate = 3-dehydroquinate + phosphate [RHEA:21968]
Step 3 of 7: 3-dehydroquinate dehydratase (EC 4.2.1.10). Genes: aroD (RUMLAC_00222, B5CLA1)
  3-dehydroquinate = 3-dehydroshikimate + H2O [RHEA:21096]
Step 4 of 7: shikimate dehydrogenase (NADP(+)) (EC 1.1.1.25); quinate/shikimate dehydrogenase [NAD(P)(+)] (EC 1.1.1.282); quinate/shikimate dehydrogenase (NAD(+)) (EC 1.1.1.24). Genes: aroE (RUMLAC_02735, B5CTB2)
  shikimate + NADP(+) = 3-dehydroshikimate + NADPH + H(+) [RHEA:17737]
  shikimate + NAD(+) = 3-dehydroshikimate + NADH + H(+) [RHEA:17741]
  L-quinate + NAD(+) = 3-dehydroquinate + NADH + H(+) [RHEA:22364]
Step 4 of 7: shikimate dehydrogenase (NADP(+)) (EC 1.1.1.25); quinate/shikimate dehydrogenase [NAD(P)(+)] (EC 1.1.1.282); quinate/shikimate dehydrogenase (NAD(+)) (EC 1.1.1.24). Genes: aroE (RUMLAC_00224, B5CLA3)
  shikimate + NADP(+) = 3-dehydroshikimate + NADPH + H(+) [RHEA:17737]
  L-quinate + NAD(+) = 3-dehydroquinate + NADH + H(+) [RHEA:22364]
  shikimate + NAD(+) = 3-dehydroshikimate + NADH + H(+) [RHEA:17741]
Step 5 of 7: shikimate kinase (EC 2.7.1.71). Genes: aroK (RUMLAC_00069, B5CKV5), aroK (RUMLAC_02475, B5CSL5)
  shikimate + ATP = 3-phosphoshikimate + ADP + H(+) [RHEA:13121]
Step 6 of 7: 3-phosphoshikimate 1-carboxyvinyltransferase (EC 2.5.1.19). Genes: aroA (RUMLAC_00856, B5CN10)
  3-phosphoshikimate + phosphoenolpyruvate = 5-O-(1-carboxyvinyl)-3-phosphoshikimate + phosphate [RHEA:21256]
Step 7 of 7: chorismate synthase (EC 4.2.3.5). Genes: aroC (RUMLAC_00533, B5CM59)
  5-O-(1-carboxyvinyl)-3-phosphoshikimate = chorismate + phosphate [RHEA:21020]
